Tyrosine, Tryptophan, and Phenylalanine Metabolism in Sphingomonas changbaiensis NBRC 104936
Subsystem of EMBL GEMs Sphingomonas changbaiensis NBRC 104936, a genome-scale metabolic model of Sphingomonas changbaiensis NBRC 104936. It holds 19 reactions and 24 genes.
The model file names no subsystems; reactions are grouped by the subsystem or pathway that their identifiers have in BiGG, VMH, KEGG or MetaCyc, so a group may be only a fragment of its pathway.

reaction | equation | compartment | EC | gene rule | PMID
3-deoxy-D-arabino-heptulosonate 7-phosphate synthetase | D-Erythrose 4-phosphate + H2O + Phosphoenolpyruvate => 2-Dehydro-3-deoxy-D-arabino-heptonate 7-phosphate + Phosphate | cytosol | 2.5.1.54 | WP_046347257.1 | -
3-dehydroquinate synthase | 2-Dehydro-3-deoxy-D-arabino-heptonate 7-phosphate => 3-Dehydroquinate + Phosphate | cytosol | 4.2.3.4 | WP_046348380.1 | -
3-dehydroquinate dehydratase, irreversible | 3-Dehydroquinate => 3-Dehydroshikimate + H2O | cytosol | 4.2.1.10 | WP_046347067.1 or WP_046347463.1 | -
Shikimate dehydrogenase | 3-Dehydroshikimate + H+ + NADPH <=> NADP+ + Shikimate | cytosol | 1.1.1.282 | WP_046348874.1 | -
Shikimate kinase | ATP + Shikimate => ADP + H+ + Shikimate 5-phosphate | cytosol | 2.7.1.71 | WP_046348381.1 | -
3-phosphoshikimate 1-carboxyvinyltransferase | Phosphoenolpyruvate + Shikimate 5-phosphate <=> 5-O-(1-Carboxyvinyl)-3-phosphoshikimate + Phosphate | cytosol | 2.5.1.19 | WP_046347746.1 | -
Chorismate synthase | 5-O-(1-Carboxyvinyl)-3-phosphoshikimate => Chorismate + Phosphate | cytosol | 4.2.3.5 | WP_046348971.1 | -
Anthranilate synthase | Chorismate + L-Glutamine => Anthranilate + L-Glutamate + H+ + Pyruvate | cytosol | 4.1.3.27 | WP_046347077.1 and WP_046347121.1 | -
Anthranilate phosphoribosyltransferase | Anthranilate + 5-Phospho-alpha-D-ribose 1-diphosphate => Diphosphate + N-(5-Phospho-D-ribosyl)anthranilate | cytosol | 2.4.2.18 | WP_084689352.1 | -
Phosphoribosylanthranilate isomerase (irreversible) | N-(5-Phospho-D-ribosyl)anthranilate => 1-(2-Carboxyphenylamino)-1-deoxy-D-ribulose 5-phosphate | cytosol | 5.3.1.24 | WP_046347385.1 | -
Indole-3-glycerol-phosphate synthase | 1-(2-Carboxyphenylamino)-1-deoxy-D-ribulose 5-phosphate + H+ => C'-(3-Indolyl)-glycerol 3-phosphate + CO2 + H2O | cytosol | 4.1.1.48 | WP_046347075.1 | -
Tryptophan synthase (indoleglycerol phosphate) | C'-(3-Indolyl)-glycerol 3-phosphate + L-Serine => Glyceraldehyde 3-phosphate + H2O + L-Tryptophan | cytosol | 4.2.1.20 | WP_046347386.1 and WP_046347387.1 | -
Tryptophan synthase (indoleglycerol phosphate) | C'-(3-Indolyl)-glycerol 3-phosphate => Glyceraldehyde 3-phosphate + Indole | cytosol | 4.2.1.20 | WP_046347387.1 | -
Tryptophan synthase (indole) | Indole + L-Serine => H2O + L-Tryptophan | cytosol | 4.2.1.20 | WP_046347386.1 | -
Phenylalanine transaminase | 2-Oxoglutarate + L-Phenylalanine <=> L-Glutamate + Phenylpyruvate | cytosol | 2.6.1.9 | WP_046346794.1 or WP_046347628.1 or WP_046348234.1 or WP_046349007.1 or WP_046349111.1 or WP_046349211.1 or WP_052733777.1 | -
Tyrosine transaminase | 2-Oxoglutarate + L-Tyrosine <=> 3-(4-Hydroxyphenyl)pyruvate + L-Glutamate | cytosol | 2.6.1.1, 2.6.1.5, 2.6.1.57 | WP_046346794.1 or WP_046347628.1 or WP_046349007.1 or WP_046349111.1 or WP_046349211.1 or WP_052733777.1 | -
Chorismate mutase | Chorismate => Prephenate | cytosol | 5.4.99.5 | WP_046347965.1 or WP_046348671.1 | -
Prephenate dehydrogenase | NAD+ + Prephenate => 3-(4-Hydroxyphenyl)pyruvate + CO2 + NADH | cytosol | 1.3.1.12 | WP_046347746.1 or WP_046347965.1 | -
Prephenate dehydratase | H+ + Prephenate => CO2 + H2O + Phenylpyruvate | cytosol | 4.2.1.91 | WP_046348671.1 | -